Organism: Aliterella atlantica CENA595. Proteins placed by automatic annotation (unreviewed entries).

Member: aconitate hydratase (EC 4.2.1.3); 2-methylisocitrate dehydratase (EC 4.2.1.99). Genes: UH38_16215 (A0A0D8ZQM6)
  citrate = D-threo-isocitrate [RHEA:10336]
  (2S,3R)-3-hydroxybutane-1,2,3-tricarboxylate = 2-methyl-cis-aconitate + H2O [RHEA:17941]

Pathway: propanoate degradation (organic acid metabolism) in Aliterella atlantica CENA595.
